Pathway: O-Antigen nucleotide sugar biosynthesis - Alteromonas sp. Mac2
KEGG pathway alz00541
Organism: Alteromonas sp. Mac2 (Prokaryotes > Bacteria > other Gammaproteobacteria > Alteromonas)
Projected from a reference pathway through KEGG orthologs, so not all of it need apply to this organism.
Class: Metabolism > Glycan biosynthesis and metabolism

dTDP-L-Rha biosynthesis, Glc-1P => dTDP-L-Rha (module M00793, complete in this genome)
Step 1: D-Glucose 1-phosphate => dTDP-glucose. dTTP + D-Glucose 1-phosphate <=> Diphosphate + dTDP-glucose (R02328, EC 2.7.7.24). Catalysed by glucose-1-phosphate thymidylyltransferase: AV940_17175.
Step 2: dTDP-glucose => dTDP-4-oxo-6-deoxy-D-glucose. dTDP-glucose <=> dTDP-4-oxo-6-deoxy-D-glucose + H2O (R06513, EC 4.2.1.46). Catalysed by dTDP-glucose 4,6-dehydratase: AV940_17160.
Step 3: dTDP-4-oxo-6-deoxy-D-glucose <=> dTDP-4-dehydro-beta-L-rhamnose (R06514, EC 5.1.3.13). Catalysed by dTDP-4-dehydrorhamnose 3,5-epimerase: AV940_17170.
Step 4: dTDP-4-dehydro-beta-L-rhamnose => dTDP-L-rhamnose. dTDP-L-rhamnose + NADP+ <=> dTDP-4-dehydro-beta-L-rhamnose + NADPH + H+ (R02777, EC 1.1.1.133). Catalysed by dTDP-4-dehydrorhamnose reductase: AV940_17165.

CMP-Pse5Ac7Ac biosynthesis, UDP-GlcNAc => CMP-Pse5Ac7Ac (module M01007, partly present)
Step 1: UDP-N-acetyl-alpha-D-glucosamine => UDP-2-acetamido-2,6-dideoxy-beta-L-arabino-hexos-4-ulose. UDP-N-acetyl-alpha-D-glucosamine <=> UDP-2-acetamido-2,6-dideoxy-beta-L-arabino-hexos-4-ulose + H2O (R09697, EC 4.2.1.115). Catalysed by UDP-N-acetylglucosamine 4,6-dehydratase: AV940_09795.
Step 2: UDP-2-acetamido-2,6-dideoxy-beta-L-arabino-hexos-4-ulose => UDP-4-amino-4,6-dideoxy-N-acetyl-beta-L-altrosamine. Reaction R09825. No gene is listed for this step.
Step 3: UDP-4-amino-4,6-dideoxy-N-acetyl-beta-L-altrosamine => UDP-2,4-bis(acetamido)-2,4,6-trideoxy-beta-L-altropyranose. UDP-4-amino-4,6-dideoxy-N-acetyl-beta-L-altrosamine + Acetyl-CoA <=> UDP-2,4-bis(acetamido)-2,4,6-trideoxy-beta-L-altropyranose + CoA (R09842, EC 2.3.1.202). Catalysed by UDP-4-amino-4,6-dideoxy-N-acetyl-beta-L-altrosamine N-acetyltransferase: AV940_09820.
Step 4: UDP-2,4-bis(acetamido)-2,4,6-trideoxy-beta-L-altropyranose => 2,4-Bis(acetamido)-2,4,6-trideoxy-beta-L-altropyranose. UDP-2,4-bis(acetamido)-2,4,6-trideoxy-beta-L-altropyranose + H2O <=> 2,4-Bis(acetamido)-2,4,6-trideoxy-beta-L-altropyranose + UDP (R09834, EC 3.6.1.57). Catalysed by UDP-2,4-diacetamido-2,4,6-trideoxy-beta-L-altropyranose hydrolase: AV940_09810.
Step 5: 2,4-Bis(acetamido)-2,4,6-trideoxy-beta-L-altropyranose => Pseudaminic acid. Reaction R09841. No gene is listed for this step.
Step 6: Pseudaminic acid => CMP-pseudaminic acid. Pseudaminic acid + CTP <=> CMP-pseudaminic acid + Diphosphate (R09843, EC 2.7.7.81). Catalysed by pseudaminic acid cytidylyltransferase: AV940_09805.

GDP-D-Rha4N biosynthesis, Fru-6P => GDP-D-Rha4N (module M01006, partly present)
Step 1: D-Fructose 6-phosphate => D-Mannose 6-phosphate. Reaction R00772. No gene is listed for this step.
Step 2: D-Mannose 6-phosphate <=> D-Mannose 1-phosphate (R01818, EC 5.4.2.8). Catalysed by phosphomannomutase: AV940_10430.
Step 3: D-Mannose 1-phosphate <=> GDP-mannose. GTP + D-Mannose 1-phosphate <=> Diphosphate + GDP-mannose (R00885, EC 2.7.7.13). Catalysed by mannose-1-phosphate guanylyltransferase: cpsB (AV940_17240).
Step 4: GDP-mannose => GDP-4-dehydro-6-deoxy-D-mannose. GDP-mannose <=> GDP-4-dehydro-6-deoxy-D-mannose + H2O (R00888, EC 4.2.1.47). Catalysed by GDPmannose 4,6-dehydratase: AV940_09880.
Step 5: GDP-4-dehydro-6-deoxy-D-mannose => GDP-4-amino-4,6-dideoxy-alpha-D-mannose. GDP-4-amino-4,6-dideoxy-alpha-D-mannose + 2-Oxoglutarate <=> GDP-4-dehydro-6-deoxy-D-mannose + L-Glutamate (R10460, EC 2.6.1.102). Catalysed by perosamine synthetase: AV940_09875.

Further reactions
* UDP-glucose => UDP-glucuronate. UDP-glucose + H2O + 2 NAD+ <=> UDP-glucuronate + 2 NADH + 2 H+ (R00286, EC 1.1.1.22). Catalysed by UDPglucose 6-dehydrogenase: AV940_17150.
* UDP-N-acetyl-2-amino-2-deoxy-D-glucuronate => UDP-2-acetamido-2-deoxy-alpha-D-ribo-hex-3-uluronate. UDP-N-acetyl-2-amino-2-deoxy-D-glucuronate + NAD+ <=> UDP-2-acetamido-2-deoxy-alpha-D-ribo-hex-3-uluronate + NADH + H+ (R10140, EC 1.1.1.335). Catalysed by UDP-N-acetyl-2-amino-2-deoxyglucuronate dehydrogenase: AV940_14685.
* D-Glucose 1-phosphate <=> UDP-glucose. UTP + D-Glucose 1-phosphate <=> Diphosphate + UDP-glucose (R00289, EC 2.7.7.9). Catalysed by UTP--glucose-1-phosphate uridylyltransferase: AV940_04755.
* N-Acetyl-alpha-D-glucosamine 1-phosphate => UDP-N-acetyl-alpha-D-glucosamine. UTP + N-Acetyl-alpha-D-glucosamine 1-phosphate <=> Diphosphate + UDP-N-acetyl-alpha-D-glucosamine (R00416, EC 2.7.7.23). Catalysed by bifunctional UDP-N-acetylglucosamine pyrophosphorylase / glucosamine-1-phosphate N-acetyltransferase: glmU (AV940_18720).

Other genes on the map
* AV940_04700: UDP-glucose 4-epimerase [K01784; EC 5.1.3.2]
* AV940_13465: capsular biosynthesis protein CpsI [K08679; EC 5.1.3.6]

Modules complete in this genome
* CMP-KDO biosynthesis, ribulose-5P => CMP-KDO (M00063)
* dTDP-L-Rha biosynthesis, Glc-1P => dTDP-L-Rha (M00793)
